IMP biosynthesis via de novo pathway in Streptococcus infantis ATCC 700779

Class: Purine metabolism. Proteins placed by automatic annotation (unreviewed entries).

Sub-pathway: IMP from 5-formamido-1-(5-phospho-D-ribosyl)imidazole-4-carboxamide
Step 1 of 1: IMP cyclohydrolase (EC 3.5.4.10); phosphoribosylaminoimidazolecarboxamide formyltransferase (EC 2.1.2.3). Genes: purH (HMPREF9423_1517, E8K204)
  IMP + H2O = 5-formamido-1-(5-phospho-D-ribosyl)imidazole-4-carboxamide [RHEA:18445]
  (6R)-10-formyltetrahydrofolate + 5-amino-1-(5-phospho-beta-D-ribosyl)imidazole-4-carboxamide = 5-formamido-1-(5-phospho-D-ribosyl)imidazole-4-carboxamide + (6S)-5,6,7,8-tetrahydrofolate [RHEA:22192]

Sub-pathway: N(1)-(5-phospho-D-ribosyl)glycinamide from 5-phospho-alpha-D-ribose 1-diphosphate
Step 1 of 2: amidophosphoribosyltransferase (EC 2.4.2.14). Genes: purF (HMPREF9423_1514, E8K201)
  5-phospho-beta-D-ribosylamine + L-glutamate + diphosphate = 5-phospho-alpha-D-ribose 1-diphosphate + L-glutamine + H2O [RHEA:14905]
Step 2 of 2: phosphoribosylamine--glycine ligase (EC 6.3.4.13). Genes: purD (HMPREF9423_1518, E8K205)
  5-phospho-beta-D-ribosylamine + glycine + ATP = N(1)-(5-phospho-beta-D-ribosyl)glycinamide + ADP + phosphate + H(+) [RHEA:17453]

Sub-pathway: N(2)-formyl-N(1)-(5-phospho-D-ribosyl)glycinamide from N(1)-(5-phospho-D-ribosyl)glycinamide (10-formyl THF route)
Step 1 of 1: phosphoribosylglycinamide formyltransferase 1 (EC 2.1.2.2). Genes: purN (HMPREF9423_1516, E8K203)
  N(1)-(5-phospho-beta-D-ribosyl)glycinamide + (6R)-10-formyltetrahydrofolate = N(2)-formyl-N(1)-(5-phospho-beta-D-ribosyl)glycinamide + (6S)-5,6,7,8-tetrahydrofolate + H(+) [RHEA:15053]

Sub-pathway: 5-amino-1-(5-phospho-D-ribosyl)imidazole from N(2)-formyl-N(1)-(5-phospho-D-ribosyl)glycinamide
Step 2 of 2: phosphoribosylformylglycinamidine cyclo-ligase (EC 6.3.3.1). Genes: purM (HMPREF9423_1515, E8K202)
  2-formamido-N(1)-(5-O-phospho-beta-D-ribosyl)acetamidine + ATP = 5-amino-1-(5-phospho-beta-D-ribosyl)imidazole + ADP + phosphate + H(+) [RHEA:23032]

Sub-pathway: 5-amino-1-(5-phospho-D-ribosyl)imidazole-4-carboxylate from 5-amino-1-(5-phospho-D-ribosyl)imidazole (N5-CAIR route)
Step 1 of 2: 5-(carboxyamino)imidazole ribonucleotide synthase (EC 6.3.4.18). Genes: purK (HMPREF9423_1520, E8K207)
  5-amino-1-(5-phospho-beta-D-ribosyl)imidazole + hydrogencarbonate + ATP = 5-carboxyamino-1-(5-phospho-D-ribosyl)imidazole + ADP + phosphate + 2 H(+) [RHEA:19317]
Step 2 of 2: 5-(carboxyamino)imidazole ribonucleotide mutase (EC 5.4.99.18). Genes: purE (HMPREF9423_1519, E8K206)
  5-carboxyamino-1-(5-phospho-D-ribosyl)imidazole + H(+) = 5-amino-1-(5-phospho-D-ribosyl)imidazole-4-carboxylate [RHEA:13193]

Sub-pathway: 5-amino-1-(5-phospho-D-ribosyl)imidazole-4-carboxamide from 5-amino-1-(5-phospho-D-ribosyl)imidazole-4-carboxylate
Step 1 of 2: phosphoribosylaminoimidazolesuccinocarboxamide synthase (EC 6.3.2.6). Genes: purC (HMPREF9423_1512, E8K1Z9)
  5-amino-1-(5-phospho-D-ribosyl)imidazole-4-carboxylate + L-aspartate + ATP = (2S)-2-[5-amino-1-(5-phospho-beta-D-ribosyl)imidazole-4-carboxamido]succinate + ADP + phosphate + 2 H(+) [RHEA:22628]
Step 2 of 2: adenylosuccinate lyase (EC 4.3.2.2). Genes: purB (HMPREF9423_1525, E8K212)
  (2S)-2-[5-amino-1-(5-phospho-beta-D-ribosyl)imidazole-4-carboxamido]succinate = 5-amino-1-(5-phospho-beta-D-ribosyl)imidazole-4-carboxamide + fumarate [RHEA:23920]
  N(6)-(1,2-dicarboxyethyl)-AMP = fumarate + AMP [RHEA:16853]
